Glutathione metabolism in Citrus x clementina

Class: Sulfur metabolism. Proteins placed by automatic annotation (unreviewed entries).

Member: gamma-glutamyltransferase (EC 2.3.2.2); glutathione gamma-glutamate hydrolase (EC 3.4.19.13). Genes: CICLE_v10007745mg (V4UEU5)
  an N-terminal (5-L-glutamyl)-[peptide] + an alpha-amino acid = 5-L-glutamyl amino acid + an N-terminal L-alpha-aminoacyl-[peptide] [RHEA:23904]
  an S-substituted glutathione + H2O = an S-substituted L-cysteinylglycine + L-glutamate [RHEA:59468]
  glutathione + H2O = L-cysteinylglycine + L-glutamate [RHEA:28807]
Member: glutathione gamma-glutamate hydrolase (EC 3.4.19.13); gamma-glutamyltransferase (EC 2.3.2.2). Genes: CICLE_v10025225mg (V4SVY6), CICLE_v10007750mg (V4TVL3)
  an S-substituted glutathione + H2O = an S-substituted L-cysteinylglycine + L-glutamate [RHEA:59468]
  glutathione + H2O = L-cysteinylglycine + L-glutamate [RHEA:28807]
  an N-terminal (5-L-glutamyl)-[peptide] + an alpha-amino acid = 5-L-glutamyl amino acid + an N-terminal L-alpha-aminoacyl-[peptide] [RHEA:23904]
